AGORA2 Lactobacillus coleohominis 101 4 CHN: Urea cycle
Organism: Lactobacillus coleohominis 101 4 CHN
3 reactions and 2 genes.
Reactions are grouped by the subsystem they have in other AGORA2 strains.

1. L Citrulline N5 carbamoyldihydrolase (CITRH)
   L-citrulline + H2O + 2 H+ ⇌ CO2 + Ammonium + Ornithine  (cytoplasm)
   Genes: g.2455.peg.291

2. Ornithine Decarboxylase (ORNDC), EC 4.1.1.17
   H+ + Ornithine → CO2 + Putrescine  (cytoplasm)
   Genes: g.2455.peg.123

3. L-Glutamate 5-Semialdehyde Dehydratase (Spontaneous) (G5SADs)
   L-Glutamate 5-semialdehyde → 1-Pyrroline-5-carboxylate + H2O + H+  (cytoplasm)